# Histidine metabolism - Halocella sp. SP3-1
KEGG pathway hals00340
Organism: Halocella sp. SP3-1 (Prokaryotes > Bacteria > Clostridia > Halocella)
Projected from a reference pathway through KEGG orthologs, so not all of it need apply to this organism.
Class: Metabolism > Amino acid metabolism

[Histidine biosynthesis, PRPP => histidine (module M00026, complete in this genome)]
1) 5-Phospho-alpha-D-ribose 1-diphosphate <=> 1-(5-Phospho-D-ribosyl)-ATP. 1-(5-Phospho-D-ribosyl)-ATP + Diphosphate <=> ATP + 5-Phospho-alpha-D-ribose 1-diphosphate (R01071, EC 2.4.2.17). Catalysed by ATP phosphoribosyltransferase: D7D81_17700; ATP phosphoribosyltransferase regulatory subunit: hisZ (D7D81_17705).
2) 1-(5-Phospho-D-ribosyl)-ATP => Phosphoribosyl-AMP. 1-(5-Phospho-D-ribosyl)-ATP + H2O <=> Phosphoribosyl-AMP + Diphosphate (R04035, EC 3.6.1.31). Catalysed by phosphoribosyl-AMP cyclohydrolase / phosphoribosyl-ATP pyrophosphohydrolase: D7D81_17670.
3) Phosphoribosyl-AMP => 5-(5-Phospho-D-ribosylaminoformimino)-1-(5-phosphoribosyl)-imidazole-4-carboxamide. Phosphoribosyl-AMP + H2O <=> 5-(5-Phospho-D-ribosylaminoformimino)-1-(5-phosphoribosyl)-imidazole-4-carboxamide (R04037, EC 3.5.4.19). Catalysed by phosphoribosyl-AMP cyclohydrolase / phosphoribosyl-ATP pyrophosphohydrolase: D7D81_17670.
4) 5-(5-Phospho-D-ribosylaminoformimino)-1-(5-phosphoribosyl)-imidazole-4-carboxamide <=> N-(5'-Phospho-D-1'-ribulosylformimino)-5-amino-1-(5''-phospho-D-ribosyl)-4-imidazolecarboxamide (R04640, EC 5.3.1.16). Catalysed by phosphoribosylformimino-5-aminoimidazole carboxamide ribotide isomerase: hisA (D7D81_17680).
5) N-(5'-Phospho-D-1'-ribulosylformimino)-5-amino-1-(5''-phospho-D-ribosyl)-4-imidazolecarboxamide => D-erythro-1-(Imidazol-4-yl)glycerol 3-phosphate. N-(5'-Phospho-D-1'-ribulosylformimino)-5-amino-1-(5''-phospho-D-ribosyl)-4-imidazolecarboxamide + L-Glutamine <=> D-erythro-1-(Imidazol-4-yl)glycerol 3-phosphate + 1-(5'-Phosphoribosyl)-5-amino-4-imidazolecarboxamide + L-Glutamate (R04558, EC 4.3.2.10). Catalysed by imidazole glycerol-phosphate synthase subunit HisF: hisF (D7D81_17675); imidazole glycerol-phosphate synthase subunit HisH: hisH (D7D81_17685).
6) D-erythro-1-(Imidazol-4-yl)glycerol 3-phosphate => 3-(Imidazol-4-yl)-2-oxopropyl phosphate. D-erythro-1-(Imidazol-4-yl)glycerol 3-phosphate <=> 3-(Imidazol-4-yl)-2-oxopropyl phosphate + H2O (R03457, EC 4.2.1.19). Catalysed by imidazoleglycerol-phosphate dehydratase: hisB (D7D81_17690).
7) 3-(Imidazol-4-yl)-2-oxopropyl phosphate <=> L-Histidinol phosphate. L-Histidinol phosphate + 2-Oxoglutarate <=> 3-(Imidazol-4-yl)-2-oxopropyl phosphate + L-Glutamate (R03243, EC 2.6.1.9). Catalysed by histidinol-phosphate aminotransferase: D7D81_00270, D7D81_10850.
8) L-Histidinol phosphate => L-Histidinol. L-Histidinol phosphate + H2O <=> L-Histidinol + Orthophosphate (R03013, EC 3.1.3.15). Catalysed by histidinol-phosphatase (PHP family): D7D81_12870.
9) L-Histidinol => L-Histidinal. L-Histidinol + NAD+ <=> L-Histidinal + NADH + H+ (R03012, EC 1.1.1.23). Catalysed by histidinol dehydrogenase: hisD (D7D81_17695).
10) L-Histidinal => L-Histidine. L-Histidinal + H2O + NAD+ <=> L-Histidine + NADH + H+ (R01163, EC 1.1.1.23). Catalysed by histidinol dehydrogenase: hisD.

[Further reactions]
* L-Glutamate + L-Cysteine => gamma-L-Glutamyl-L-cysteine. ATP + L-Glutamate + L-Cysteine <=> ADP + Orthophosphate + gamma-L-Glutamyl-L-cysteine (R00894, EC 6.3.2.2). Catalysed by glutamate---cysteine ligase: gshA (D7D81_07900), D7D81_13415.

[Compounds on the reference map, across all species]
L-Glutamate; 2-Oxoglutarate; L-Aspartate; 5-Phospho-alpha-D-ribose 1-diphosphate; L-Histidine; Carnosine; Histamine; N-Formimino-L-glutamate; Urocanate; L-Histidinol; N-Formyl-L-aspartate; N-Formyl-L-glutamate; L-Histidinol phosphate; N(pi)-Methyl-L-histidine; beta-Alanyl-N(pi)-methyl-L-histidine; 3-(Imidazol-4-yl)-2-oxopropyl phosphate; L-Histidinal; 1-(5-Phospho-D-ribosyl)-ATP; Phosphoribosyl-AMP; Imidazole-4-acetate; Imidazol-5-yl-pyruvate; N-Formimino-L-aspartate; 4-Imidazolone-5-propanoate; 1-(5-Phosphoribosyl)imidazole-4-acetate; D-erythro-1-(Imidazol-4-yl)glycerol 3-phosphate; 1-(5'-Phosphoribosyl)-5-amino-4-imidazolecarboxamide; 5-(5-Phospho-D-ribosylaminoformimino)-1-(5-phosphoribosyl)-imidazole-4-carboxamide; N-(5'-Phospho-D-1'-ribulosylformimino)-5-amino-1-(5''-phospho-D-ribosyl)-4-imidazolecarboxamide; N-Methylhistamine; Imidazole-4-acetaldehyde; (1-Ribosylimidazole)-4-acetate; 4-Imidazolone-5-acetate; 4-(beta-Acetylaminoethyl)imidazole; Hydantoin-5-propionate; Imidazole lactate; Ergothioneine; Thiourocanic acid; 4-Oxoglutaramate; Hercynine; Methylimidazole acetaldehyde; Methylimidazoleacetic acid; N-Carbamyl-L-glutamate; Isoglutamine; Formylisoglutamine; Dihydrourocanate; S-(Hercyn-2-yl)-L-cysteine S-oxide; gamma-L-Glutamyl-S-(hercyn-2-yl)-L-cysteine S-oxide

[Modules complete in this genome]
* Histidine biosynthesis, PRPP => histidine (M00026)

[Related pathways]
* Pentose phosphate pathway; Purine metabolism; Alanine, aspartate and glutamate metabolism
